Organism: Propionispora vibrioides. Proteins placed by automatic annotation (unreviewed entries).

Member: phosphatidylglycerol--prolipoprotein diacylglyceryl transferase (EC 2.5.1.145). Genes: lgt (SAMN04490178_101245, A0A1H8NVZ2), lgt (SAMN04490178_11934, A0A1H8X012)
  L-cysteinyl-[prolipoprotein] + a 1,2-diacyl-sn-glycero-3-phospho-(1'-sn-glycerol) = an S-1,2-diacyl-sn-glyceryl-L-cysteinyl-[prolipoprotein] + sn-glycerol 1-phosphate + H(+) [RHEA:56712]

Pathway: lipoprotein biosynthesis (diacylglyceryl transfer) (protein modification) in Propionispora vibrioides.
